Valine, leucine and isoleucine biosynthesis - Aeromonas simiae
KEGG pathway asim00290
Organism: Aeromonas simiae (Prokaryotes > Bacteria > other Gammaproteobacteria > Aeromonas)
The steps and any description are KEGG's general ones. This genome's genes are matched to them by orthology.
Class: Metabolism > Amino acid metabolism

Valine/isoleucine biosynthesis, pyruvate => valine / 2-oxobutanoate => isoleucine (module M00019, complete in this genome)
Step 1: Pyruvate => (S)-2-Acetolactate. (S)-2-Acetolactate + CO2 <=> 2 Pyruvate (R00226, EC 2.2.1.6). Catalysed by acetolactate synthase I/II/III large subunit: FE240_00030, FE240_01190; acetolactate synthase I/III small subunit: ilvN (FE240_01195); acetolactate synthase II small subunit: ilvM (FE240_00025).
Step 2: (S)-2-Acetolactate <=> 3-Hydroxy-3-methyl-2-oxobutanoic acid (R05071, EC 1.1.1.86). Catalysed by ketol-acid reductoisomerase: ilvC (FE240_18320).
Step 3: 3-Hydroxy-3-methyl-2-oxobutanoic acid <=> (R)-2,3-Dihydroxy-3-methylbutanoate. (R)-2,3-Dihydroxy-3-methylbutanoate + NADP+ <=> 3-Hydroxy-3-methyl-2-oxobutanoic acid + NADPH + H+ (R04440, EC 1.1.1.86). Catalysed by ketol-acid reductoisomerase: ilvC.
  Alternative to steps 2-3: (S)-2-Acetolactate => (R)-2,3-Dihydroxy-3-methylbutanoate. (R)-2,3-Dihydroxy-3-methylbutanoate + NADP+ <=> (S)-2-Acetolactate + NADPH + H+ (R04439, EC 1.1.1.86). Catalysed by ketol-acid reductoisomerase: ilvC.
Step 4: (R)-2,3-Dihydroxy-3-methylbutanoate => 3-Methyl-2-oxobutanoic acid. (R)-2,3-Dihydroxy-3-methylbutanoate <=> 3-Methyl-2-oxobutanoic acid + H2O (R04441, EC 4.2.1.9). Catalysed by dihydroxy-acid dehydratase: ilvD (FE240_00015).
Step 5: 3-Methyl-2-oxobutanoic acid => L-Valine. L-Valine + 2-Oxoglutarate <=> 3-Methyl-2-oxobutanoic acid + L-Glutamate (R01214, EC 2.6.1.42). Catalysed by branched-chain amino acid aminotransferase: FE240_00020.
Step 6: New starting compound: 2-Oxobutanoate => (S)-2-Aceto-2-hydroxybutanoate. Pyruvate + 2-Oxobutanoate <=> (S)-2-Aceto-2-hydroxybutanoate + CO2 (R08648, EC 2.2.1.6). Catalysed by acetolactate synthase I/II/III large subunit: FE240_00030, FE240_01190; acetolactate synthase I/III small subunit: ilvN; acetolactate synthase II small subunit: ilvM.
Step 7: (S)-2-Aceto-2-hydroxybutanoate <=> (R)-3-Hydroxy-3-methyl-2-oxopentanoate (R05069, EC 1.1.1.86). Catalysed by ketol-acid reductoisomerase: ilvC.
Step 8: (R)-3-Hydroxy-3-methyl-2-oxopentanoate <=> (R)-2,3-Dihydroxy-3-methylpentanoate. (R)-2,3-Dihydroxy-3-methylpentanoate + NADP+ <=> (R)-3-Hydroxy-3-methyl-2-oxopentanoate + NADPH + H+ (R05068, EC 1.1.1.86). Catalysed by ketol-acid reductoisomerase: ilvC.
Step 9: (R)-2,3-Dihydroxy-3-methylpentanoate => (S)-3-Methyl-2-oxopentanoic acid. (R)-2,3-Dihydroxy-3-methylpentanoate <=> (S)-3-Methyl-2-oxopentanoic acid + H2O (R05070, EC 4.2.1.9). Catalysed by dihydroxy-acid dehydratase: ilvD.
Step 10: (S)-3-Methyl-2-oxopentanoic acid => L-Isoleucine. L-Isoleucine + 2-Oxoglutarate <=> (S)-3-Methyl-2-oxopentanoic acid + L-Glutamate (R02199, EC 2.6.1.42). Catalysed by branched-chain amino acid aminotransferase: FE240_00020.

Leucine biosynthesis, 2-oxoisovalerate => 2-oxoisocaproate (module M00432, complete in this genome)
Step 1: 3-Methyl-2-oxobutanoic acid + Acetyl-CoA => alpha-Isopropylmalate. alpha-Isopropylmalate + CoA <=> Acetyl-CoA + 3-Methyl-2-oxobutanoic acid + H2O (R01213, EC 2.3.3.13). Catalysed by 2-isopropylmalate synthase: leuA (FE240_01170).
Step 2: alpha-Isopropylmalate <=> (2R,3S)-3-Isopropylmalate. alpha-Isopropylmalate <=> 2-Isopropylmaleate + H2O (R03968, EC 4.2.1.33). Catalysed by 3-isopropylmalate/(R)-2-methylmalate dehydratase large subunit: leuC (FE240_01160); 3-isopropylmalate/(R)-2-methylmalate dehydratase small subunit: leuD (FE240_01155). Then: (2R,3S)-3-Isopropylmalate <=> 2-Isopropylmaleate + H2O (R04001, EC 4.2.1.33). Catalysed by 3-isopropylmalate/(R)-2-methylmalate dehydratase large subunit: leuC; 3-isopropylmalate/(R)-2-methylmalate dehydratase small subunit: leuD.
Step 3: (2R,3S)-3-Isopropylmalate => 4-Methyl-2-oxopentanoate. (2R,3S)-3-Isopropylmalate + NAD+ <=> (2S)-2-Isopropyl-3-oxosuccinate + NADH + H+ (R04426, EC 1.1.1.85). Catalysed by 3-isopropylmalate dehydrogenase: leuB (FE240_01165). Then: 4-Methyl-2-oxopentanoate + CO2 <=> (2S)-2-Isopropyl-3-oxosuccinate (R01652). Non-enzymatic.

Isoleucine biosynthesis, pyruvate => 2-oxobutanoate (module M00535, partly present)
Step 1: Pyruvate => (R)-2-Methylmalate. Reaction R07399. No gene is listed for this step.
Step 2: (R)-2-Methylmalate => 2-Methylmaleate. (R)-2-Methylmalate <=> 2-Methylmaleate + H2O (R03896, EC 4.2.1.35). Catalysed by 3-isopropylmalate/(R)-2-methylmalate dehydratase large subunit: leuC; 3-isopropylmalate/(R)-2-methylmalate dehydratase small subunit: leuD.
Step 3: 2-Methylmaleate => D-erythro-3-Methylmalate. 2-Methylmaleate + H2O <=> D-erythro-3-Methylmalate (R03898, EC 4.2.1.35). Catalysed by 3-isopropylmalate/(R)-2-methylmalate dehydratase large subunit: leuC; 3-isopropylmalate/(R)-2-methylmalate dehydratase small subunit: leuD.
Step 4: D-erythro-3-Methylmalate => 2-Oxobutanoate. 2-Oxobutanoate + CO2 + NADH + H+ <=> D-erythro-3-Methylmalate + NAD+ (R00994, EC 1.1.1.85). Catalysed by 3-isopropylmalate dehydrogenase: leuB.

Further reactions
  L-Threonine => 2-Oxobutanoate. L-Threonine <=> 2-Oxobutanoate + Ammonia (R00996, EC 4.3.1.19). Catalysed by threonine dehydratase: ilvA (FE240_00010).
  3-Methyl-2-oxobutanoic acid <=> L-Valine. L-Valine + Pyruvate <=> 3-Methyl-2-oxobutanoic acid + L-Alanine (R01215, EC 2.6.1.66). Catalysed by valine--pyruvate aminotransferase: FE240_17620; alanine-synthesizing transaminase: FE240_05435.
  L-Leucine <=> 4-Methyl-2-oxopentanoate. L-Leucine + 2-Oxoglutarate <=> 4-Methyl-2-oxopentanoate + L-Glutamate (R01090, EC 2.6.1.42). Catalysed by branched-chain amino acid aminotransferase: FE240_00020.

Modules complete in this genome
  Valine/isoleucine biosynthesis, pyruvate => valine / 2-oxobutanoate => isoleucine (M00019)
  Isoleucine biosynthesis, threonine => 2-oxobutanoate => isoleucine (M00570)
  Leucine biosynthesis, 2-oxoisovalerate => 2-oxoisocaproate (M00432)
